L-glutamine biosynthesis III in Undaria pinnatifida
Subsystem of 16bestgem Undaria pinnatifida, a genome-scale metabolic model of Undaria pinnatifida. It holds 6 reactions and 11 genes.

- D-threo-isocitrate + NADP+ <-> 2-oxoglutarate + CO2 + NADPH in the cytosol. IDH (ambiguous), encoded by UNPIN0088CG0400.
- 2-oxoglutarate + L-glutamine + 2 a reduced ferredoxin [iron-sulfur] cluster + 2 H+ -> 2 L-glutamate + 2 an oxidized ferredoxin [iron-sulfur] cluster in the cytosol. L-glutamate:ferredoxin oxidoreductase (transaminating), encoded by (UNPIN0002CG0440) or (UNPIN0706CG0040 and UNPIN0706CG0050).
- D-threo-isocitrate + NAD+ -> 2-oxoglutarate + CO2 + NADH in the cytosol. Beta-ketoglutaric-isocitric carboxylase, encoded by (UNPIN0321CG0080) or (UNPIN0213CG0160).
- pyruvate + phosphate + ATP <-> H+ + phosphoenolpyruvate + AMP + diphosphate in the cytosol. ATP:pyruvate,orthophosphate phosphotransferase, encoded by UNPIN1164CG0030.
- phosphoenolpyruvate + hydrogencarbonate -> phosphate + oxaloacetate in the cytosol. PEP carboxylase, encoded by (UNPIN0151CG0080) or (UNPIN0225CG0170).
- acetyl-CoA + H2O + oxaloacetate -> citrate + CoA + H+ in the cytosol. Citrate oxaloacetate-lyase ((pro-3S)-CH2COO- -> acetyl-CoA), encoded by (UNPIN0013CG0610) or (UNPIN0294CG0160).